Organism: Thermoflavifilum thermophilum. Proteins placed by automatic annotation (unreviewed entries).

Sub-pathway: D-ribose 5-phosphate from D-ribulose 5-phosphate (non-oxidative stage)
Step 1 of 1: ribose-5-phosphate isomerase (EC 5.3.1.6). Genes: rpiA (SAMN05660895_1009, A0A1I7N993)
  aldehydo-D-ribose 5-phosphate = D-ribulose 5-phosphate [RHEA:14657]

Sub-pathway: D-ribulose 5-phosphate from D-glucose 6-phosphate (oxidative stage)
Step 1 of 3: glucose-6-phosphate dehydrogenase (NADP(+)) (EC 1.1.1.49); glucose-6-phosphate dehydrogenase [NAD(P)(+)] (EC 1.1.1.363). Genes: zwf (SAMN05660895_2313, A0A1I7NM87)
  D-glucose 6-phosphate + NADP(+) = 6-phospho-D-glucono-1,5-lactone + NADPH + H(+) [RHEA:15841]
Step 2 of 3: 6-phosphogluconolactonase (EC 3.1.1.31). Genes: pgl (SAMN05660895_2314, A0A1I7NM91)
  6-phospho-D-glucono-1,5-lactone + H2O = 6-phospho-D-gluconate + H(+) [RHEA:12556]
Step 3 of 3: phosphogluconate dehydrogenase (NADP(+)-dependent, decarboxylating) (EC 1.1.1.44). Genes: SAMN05660895_2312 (A0A1I7NMG0)
  6-phospho-D-gluconate + NADP(+) = D-ribulose 5-phosphate + CO2 + NADPH [RHEA:10116]

Pathway: pentose phosphate pathway (carbohydrate degradation) in Thermoflavifilum thermophilum.
